Organism: Kibdelosporangium aridum. Proteins placed by automatic annotation (unreviewed entries).

Sub-pathway: S-adenosyl-L-methionine from L-methionine
Step 1 of 1: methionine adenosyltransferase (EC 2.5.1.6). Genes: metK (SAMN05661093_07102, A0A1Y5Y109)
  L-methionine + ATP + H2O = S-adenosyl-L-methionine + phosphate + diphosphate [RHEA:21080]

Pathway: S-adenosyl-L-methionine biosynthesis (amino-acid biosynthesis) in Kibdelosporangium aridum.
